Proline degradation in Candidatus Reidiella endopervernicosa

Genome GCF_013343005.1 (Gammaproteobacteria); 1 of 2 orthologous groups present.

- AdhE, Succinate-semialdehyde dehydrogenase (COG1012; EC 1.2.1.16): HUE57_RS00620 (WP_174672520.1, 454 aa)
  (1) succinate semialdehyde + NADP(+) + H2O = succinate + NADPH + 2 H(+). (2) succinate semialdehyde + NAD(+) + H2O = succinate + NADH + 2 H(+)
Not found in this genome: PutA (COG0506)
